One subsystem of Aory_draft (panAsp-GEM), a genome-scale metabolic model of Aspergillus oryzae: 47 reactions and 35 genes.

- glycerone phosphate => methylglyoxal + phosphate in the cytosol. Methylglyoxal synthase (EC 4.2.3.3), encoded by AO090009000288.
- methylglyoxal + NADPH <=> (R)-lactaldehyde + NADP(+) in the cytosol. NADP-dependent methylglyoxal reductase (EC 1.1.1.283), encoded by AO090001000706.
- H2O + (R)-lactaldehyde + NAD(+) => (R)-lactate + NADH in the cytosol. Lactaldehyde dehydrogenase (EC 1.2.1.22), encoded by AO090020000289.
- NADH + pyruvate <=> (R)-lactate + NAD(+) in the cytosol. D-lactate dehydrogenase (EC 1.1.1.28), encoded by AO090026000028.
- S-(hydroxymethyl)glutathione + NAD(+) => S-formylglutathione + NADH in the cytosol. S-(hydroxymethyl)glutathione dehydrogenase (EC 1.1.1.284), encoded by AO090012000298.
- S-formylglutathione + H2O <=> formate + glutathione in the cytosol. Esterase (EC 3.1.2.12), encoded by AO090003000879.
- formate + NAD(+) => CO2 + NADH in the cytosol. NAD-dependent formate dehydrogenase (EC 1.2.1.2), encoded by AO090102000565.
- formaldehyde + glutathione <=> S-(hydroxymethyl)glutathione in the cytosol. S-(hydroxymethyl)glutathione synthase (EC 4.4.1.22), no gene assigned.
- methylglyoxal + glutathione <=> (R)-S-lactoylglutathione in the cytosol. Lactoylglutathione lyase (EC 4.4.1.5), encoded by AO090001000619.
- methylglyoxal + glutathione <=> (R)-S-lactoylglutathione in the cytosol. Lactoylglutathione lyase (EC 4.4.1.5), encoded by AO090003000761.
- H2O + (R)-S-lactoylglutathione => (R)-lactate + glutathione in the cytosol. Hydroxyacylglutathione hydrolase (EC 3.1.2.6), encoded by AO090011000486.
- H2O + (R)-lactaldehyde + NAD(+) => (R)-lactate + NADH in the cytosol. Lactaldehyde dehydrogenase (EC 1.2.1.22), encoded by AO090020000289.
- acetaldehyde + H2O + NAD(+) => acetate + NADH in the cytosol. NAD-dependent aldehyde dehydrogenase (EC 1.2.1.3), encoded by AO090020000490.
- acetate + ATP + CoA => acetyl-CoA + AMP + diphosphate in the cytosol. Acetyl-coenzyme A synthetase (EC 6.2.1.1), encoded by AO090011000578.
- acetyl-CoA + H2O => acetate + CoA in the cytosol. Acetyl-CoA hydrolase (EC 3.1.2.1), encoded by AO090020000418.
- acetaldehyde + H2O + NAD(+) => acetate + NADH in the cytosol. NAD-dependent aldehyde dehydrogenase (EC 1.2.1.3), encoded by AO090026000212.
- acetaldehyde + H2O + NAD(+) => acetate + NADH in the cytosol. NAD-dependent aldehyde dehydrogenase (EC 1.2.1.3), encoded by AO090023000789.
- acetaldehyde + H2O + NAD(+) => acetate + NADH in the cytosol. NAD-dependent aldehyde dehydrogenase (EC 1.2.1.3), encoded by AO090009000195.
- methanol + NAD(+) <=> formaldehyde + NADH in the cytosol. NAD-dependent alcohol dehydrogenase (EC 1.1.1.1), encoded by AO090102000349.
- methanol + NAD(+) <=> formaldehyde + NADH in the cytosol. NAD-dependent alcohol dehydrogenase (EC 1.1.1.1), encoded by AO090102000349.
- methanol + NAD(+) <=> formaldehyde + NADH in the cytosol. NAD-dependent alcohol dehydrogenase (EC 1.1.1.1), encoded by AO090001000559.
- methanol + NAD(+) <=> formaldehyde + NADH in the cytosol. NAD-dependent alcohol dehydrogenase (EC 1.1.1.1), encoded by AO090103000485.
- methanol + NAD(+) <=> formaldehyde + NADH in the cytosol. NAD-dependent alcohol dehydrogenase (EC 1.1.1.1), encoded by AO090001000208.
- (S)-malate + NAD(+) => CO2 + NADH + pyruvate in the cytosol. NADP-dependent malic enzyme (EC 1.1.1.38), encoded by AO090012000601.
- pyruvate => acetaldehyde + CO2 in the cytosol. Pyruvate decarboxylase (EC 4.1.1.1), encoded by AO090020000216.
- acetaldehyde + H2O + NADP(+) => acetate + NADPH in the cytosol. NADP-dependent aldehyde dehydrogenase (EC 1.2.1.5), encoded by AO090023000516.
- pyruvate => acetaldehyde + CO2 in the cytosol. Pyruvate decarboxylase (EC 4.1.1.1), encoded by AO090012000941.
- pyruvate => acetaldehyde + CO2 in the cytosol. Pyruvate decarboxylase (EC 4.1.1.1), encoded by AO090012000966.
- pyruvate => acetaldehyde + CO2 in the cytosol. Pyruvate decarboxylase (EC 4.1.1.1), encoded by AO090020000205.
- pyruvate => acetaldehyde + CO2 in the cytosol. Pyruvate decarboxylase (EC 4.1.1.1), encoded by AO090012000941.
- ATP + HCO3 + pyruvate => ADP + oxaloacetate + phosphate in the cytosol. Pyruvate carboxylase (EC 6.4.1.1), encoded by AO090103000401.
- (S)-lactate + NAD(+) => NADH + pyruvate in the cytosol. L-lactate dehydrogenase (EC 1.1.1.27), encoded by AO090038000189.
- (S)-malate + NADP(+) => CO2 + NADPH + pyruvate in the cytosol. NADP-dependent malic enzyme (EC 1.1.1.40), encoded by AO090012000601.
- H2O + (S)-lactaldehyde + NAD(+) => (R)-lactate + NADH in the mitochondrion. Lactaldehyde dehydrogenase (EC 1.2.1.22), encoded by AO090020000289.
- 2 ferricytochrome c + (R)-lactate => 2 ferrocytochrome c + pyruvate in the mitochondrion. D-Lactate dehydrogenase (cytochrome) (EC 1.1.2.4), encoded by AO090012000554.
- ATP + HCO3 + pyruvate => ADP + oxaloacetate + phosphate in the mitochondrion. Pyruvate carboxylase (EC 6.4.1.1), encoded by AO090011000540.
- 2 ferricytochrome c + (R)-lactate => 2 ferrocytochrome c + pyruvate in the mitochondrion. D-Lactate dehydrogenase (cytochrome) (EC 1.1.2.4), encoded by AO090020000074.
- 2 ferricytochrome c + (R)-lactate => 2 ferrocytochrome c + pyruvate in the mitochondrion. D-Lactate dehydrogenase (cytochrome) (EC 1.1.2.4), encoded by AO090012000554.
- 2 ferricytochrome c + (R)-lactate => 2 ferrocytochrome c + pyruvate in the mitochondrion. D-Lactate dehydrogenase (cytochrome) (EC 1.1.2.4), encoded by AO090020000012.
- acetate + ATP + CoA => diphosphate + acetyl-CoA + AMP in the compartment p. Acetyl-coenzyme A synthetase (EC 6.2.1.1), encoded by AO090011000578.
- acetaldehyde + H2O + NAD(+) => acetate + NADH in the mitochondrion. NAD-dependent aldehyde dehydrogenase (EC 1.2.1.3), encoded by AO090026000212.
- acetate + ATP + CoA => acetyl-CoA + AMP + diphosphate in the mitochondrion. Acetyl-coenzyme A synthetase (EC 6.2.1.1), encoded by AO090011000578.
- acetyl-CoA + H2O => acetate + CoA in the mitochondrion. Acetyl-CoA hydrolase (EC 3.1.2.1), encoded by AO090020000418.
- acetyl phosphate + ADP <=> acetate + ATP in the mitochondrion. Acetate kinase (EC 2.7.2.1), encoded by AO090026000525.
- formate + NAD(+) => CO2 + NADH in the mitochondrion. NAD-dependent formate dehydrogenase (EC 1.2.1.2), encoded by AO090102000565.
- (S)-malate + NADP(+) => CO2 + NADPH + pyruvate in the mitochondrion. NADP-dependent malic enzyme (EC 1.1.1.40), encoded by AO090011000650.
- 2 ferricytochrome c + (S)-lactate => 2 ferrocytochrome c + pyruvate in the mitochondrion. Lactic acid dehydrogenase (EC 1.1.2.3), encoded by AO090023000727.

Genes: AO090020000216, AO090012000941, AO090012000966, AO090020000205, AO090012000298, AO090009000288, AO090001000706, AO090020000289, AO090001000619, AO090003000761, AO090011000486, AO090011000578, AO090020000490, AO090026000212, AO090023000789, AO090009000195, AO090023000516, AO090020000418, AO090003000879, AO090102000565, AO090102000349, AO090001000559, AO090103000485, AO090001000208, AO090103000401, AO090011000540, AO090011000650, AO090012000601, AO090026000525, AO090026000028, AO090038000189, AO090023000727, AO090012000554, AO090020000074, AO090020000012

Subsystem: Pyruvate metabolism